Gut microbiome atlas model msp_1826: Chloroalkane and chloroalkene degradation
Organism: unclassified Barnesiellaceae (metagenomic species pangenome msp_1826)
5 reactions.
The model file names no subsystems; reactions are grouped by the subsystem or pathway that their identifiers have in BiGG, VMH, KEGG or MetaCyc, so a group may be only a fragment of its pathway.

1. Chloroacetaldehyde:NAD+ oxidoreductase, EC 1.2.1.3
   H2O + NAD + 2-Chloroethanal => NADH + 2 H+ + Chloroacetic acid  (cytosol)

2. trans-3-Chloro-2-propene-1-ol:NAD+ oxidoreductase, EC 1.1.1.1
   NAD + trans-3-Chloro-2-propene-1-ol <=> NADH + H+ + 3-Chloroallyl aldehyde  (cytosol)

3. rxn03552, EC 1.2.1.3
   H2O + 3-Chloroallyl aldehyde => 3 H+ + trans-3-Chloroacrylic acid  (cytosol)

4. cis-3-Chloro-2-propene-1-ol:NAD+ oxidoreductase, EC 1.1.1.1
   NAD + cis-3-Chloro-2-propene-1-ol <=> NADH + H+ + cis-3-Chloroallyl aldehyde  (cytosol)

5. rxn06890, EC 1.2.1.3
   H2O + cis-3-Chloroallyl aldehyde => 3 H+ + cis-3-Chloroacrylic acid  (cytosol)